A KEGG organism pathway
Organism: Artibeus jamaicensis (Jamaican fruit-eating bat) (Eukaryotes > Animals > Mammals > Chiroptera)
Projected from a reference pathway through KEGG orthologs, so not all of it need apply to this organism.

Reaction sequence 1:
1. Pyruvate + Thiamin diphosphate => 2-(alpha-Hydroxyethyl)thiamine diphosphate. Pyruvate + Thiamin diphosphate <=> 2-(alpha-Hydroxyethyl)thiamine diphosphate + CO2 (R00014, EC 1.2.4.1). Catalysed by pyruvate dehydrogenase E1 component subunit alpha: PDHA2 (119043051), 119044419, 119064190, PDHA1 (119058337); pyruvate dehydrogenase E1 component subunit beta: PDHB (119043350), 119049306.
2. 2-(alpha-Hydroxyethyl)thiamine diphosphate + Enzyme N6-(lipoyl)lysine <=> [Dihydrolipoyllysine-residue acetyltransferase] S-acetyldihydrolipoyllysine + Thiamin diphosphate (R03270, EC 1.2.4.1). Catalysed by pyruvate dehydrogenase E1 component subunit alpha: PDHA2, 119044419, 119064190, PDHA1; pyruvate dehydrogenase E1 component subunit beta: PDHB, 119049306.
3. [Dihydrolipoyllysine-residue acetyltransferase] S-acetyldihydrolipoyllysine <=> Acetyl-CoA + Enzyme N6-(dihydrolipoyl)lysine. Acetyl-CoA + Enzyme N6-(dihydrolipoyl)lysine <=> CoA + [Dihydrolipoyllysine-residue acetyltransferase] S-acetyldihydrolipoyllysine (R02569, EC 2.3.1.12). Catalysed by pyruvate dehydrogenase E2 component (dihydrolipoyllysine-residue acetyltransferase): DLAT (119056520).
Alternative to steps 1-3: Pyruvate => Acetyl-CoA. Pyruvate + CoA + NAD+ <=> Acetyl-CoA + CO2 + NADH + H+ (R00209, EC 1.2.1.104). Catalysed by pyruvate dehydrogenase E1 component subunit alpha: PDHA2, 119044419, 119064190, PDHA1; pyruvate dehydrogenase E1 component subunit beta: PDHB, 119049306; dihydrolipoyl dehydrogenase: DLD (119054882); pyruvate dehydrogenase E2 component (dihydrolipoyllysine-residue acetyltransferase): DLAT.
4. Enzyme N6-(dihydrolipoyl)lysine <=> Enzyme N6-(lipoyl)lysine. Enzyme N6-(dihydrolipoyl)lysine + NAD+ <=> Enzyme N6-(lipoyl)lysine + NADH + H+ (R07618, EC 1.8.1.4). Catalysed by dihydrolipoyl dehydrogenase: DLD.

Reaction sequence 2 (genes listed for only part of it):
1. Phosphoenolpyruvate => Oxaloacetate. Reaction R00345. No gene is listed for this step.
2. Oxaloacetate <=> (S)-Malate. (S)-Malate + NADP+ <=> Oxaloacetate + NADPH + H+ (R00343, EC 1.1.1.82). Catalysed by malate dehydrogenase (NADP+): 119059285.
3. (S)-Malate <=> Pyruvate + CO2. (S)-Malate + NADP+ <=> Pyruvate + CO2 + NADPH + H+ (R00216, EC 1.1.1.40). Catalysed by malate dehydrogenase (oxaloacetate-decarboxylating)(NADP+): ME3 (119047388), ME1 (119048242).
4. Pyruvate <=> Phosphoenolpyruvate. Reaction R00206. No gene is listed for this step.

Further reactions:
Oxaloacetate <=> (S)-Malate. (S)-Malate + NAD+ <=> Oxaloacetate + NADH + H+ (R00342, EC 1.1.1.37). Catalysed by malate dehydrogenase: 119037016, MDH1 (119035043); malate dehydrogenase: MDH2 (119044693), 119040801, 119065578.
Phosphoenolpyruvate => Pyruvate. ATP + Pyruvate <=> ADP + Phosphoenolpyruvate (R00200, EC 2.7.1.40). Catalysed by pyruvate kinase: PKM (119043307), 119043661, 119037110, 119052983, 119062771, 119055893; pyruvate kinase isozymes R/L: PKLR (119039718).
Acetyl phosphate => Acetate. Acetyl phosphate + H2O <=> Acetate + Orthophosphate (R00317, EC 3.6.1.7). Catalysed by acylphosphatase: ACYP1 (119036561), ACYP2 (119058943).
Acetyl-CoA => Acetate. Acetyl-CoA + H2O <=> CoA + Acetate (R00227, EC 3.1.2.1). Catalysed by acetyl-CoA hydrolase: ACOT12 (119059586).
Acetate <=> Acetyl adenylate. ATP + Acetate <=> Diphosphate + Acetyl adenylate (R00316, EC 6.2.1.1). Catalysed by acetyl-CoA synthetase: ACSS2 (119063159), ACSS1 (119057197).
Acetyl adenylate <=> Acetyl-CoA. Acetyl adenylate + CoA <=> AMP + Acetyl-CoA (R00236, EC 6.2.1.1). Catalysed by acetyl-CoA synthetase: ACSS2, ACSS1.
Acetyl-CoA => Acetoacetyl-CoA. 2 Acetyl-CoA <=> CoA + Acetoacetyl-CoA (R00238, EC 2.3.1.9). Catalysed by acetyl-CoA C-acetyltransferase: ACAT2 (119034913).
(S)-Malate <=> Pyruvate. (S)-Malate + NAD+ <=> Pyruvate + CO2 + NADH + H+ (R00214, EC 1.1.1.38). Catalysed by malate dehydrogenase (oxaloacetate-decarboxylating): ME2 (119063651).
Pyruvate => Oxaloacetate. ATP + Pyruvate + HCO3- <=> ADP + Orthophosphate + Oxaloacetate (R00344, EC 6.4.1.1). Catalysed by pyruvate carboxylase: PC (119041857).
Acetyl-CoA => Malonyl-CoA. ATP + Acetyl-CoA + HCO3- <=> ADP + Orthophosphate + Malonyl-CoA (R00742, EC 6.4.1.2). Catalysed by acetyl-CoA carboxylase / biotin carboxylase 2: ACACB (119057414); acetyl-CoA carboxylase / biotin carboxylase 1: ACACA (119062708).
(R)-Lactate => Pyruvate. (R)-Lactate + 2 Ferricytochrome c <=> Pyruvate + 2 Ferrocytochrome c + 2 H+ (R00197, EC 1.1.2.4). Catalysed by D-lactate dehydrogenase (cytochrome): LDHD (119048929).
Phosphoenolpyruvate => Pyruvate. Nucleoside triphosphate + Pyruvate <=> NDP + Phosphoenolpyruvate (R02320, EC 2.7.1.40). Catalysed by pyruvate kinase: PKM, 119043661, 119037110, 119052983, 119062771, 119055893; pyruvate kinase isozymes R/L: PKLR.
Oxaloacetate <=> Phosphoenolpyruvate. GTP + Oxaloacetate <=> GDP + Phosphoenolpyruvate + CO2 (R00431, EC 4.1.1.32). Catalysed by phosphoenolpyruvate carboxykinase (GTP): PCK2 (119037276), PCK1 (119040627), 119047577.
Oxaloacetate <=> Phosphoenolpyruvate. ITP + Oxaloacetate <=> IDP + Phosphoenolpyruvate + CO2 (R00726, EC 4.1.1.32). Catalysed by phosphoenolpyruvate carboxykinase (GTP): PCK2, PCK1, 119047577.
(S)-Malate <=> Fumarate. (S)-Malate <=> Fumarate + H2O (R01082, EC 4.2.1.2). Catalysed by fumarate hydratase, class II: FH (119035952).
(S)-Lactate <=> Pyruvate. (S)-Lactate + NAD+ <=> Pyruvate + NADH + H+ (R00703, EC 1.1.1.27). Catalysed by L-lactate dehydrogenase: 119034900, LDHB (119042839), 119053090, LDHA (119053093).
Ethanol <=> Acetaldehyde. Ethanol + NADP+ <=> Acetaldehyde + NADPH + H+ (R00746, EC 1.1.1.2). Catalysed by alcohol dehydrogenase (NADP+): 119039972, AKR1A1 (119052197), 119052199, 119060729.
Acetaldehyde <=> Acetate. Acetaldehyde + NAD+ + H2O <=> Acetate + NADH + H+ (R00710, EC 1.2.1.3). Catalysed by aldehyde dehydrogenase (NAD+): ALDH2 (119040455), ALDH1B1 (119045915), ALDH16A1 (119046009), 119046193, 119053672, 119054297, ALDH3A2 (119064287); aldehyde dehydrogenase family 9 member A1: ALDH9A1 (119065427); aldehyde dehydrogenase family 7 member A1: ALDH7A1 (119044019).
Ethanol <=> Acetaldehyde. Ethanol + NAD+ <=> Acetaldehyde + NADH + H+ (R00754, EC 1.1.1.1). Catalysed by S-(hydroxymethyl)glutathione dehydrogenase / alcohol dehydrogenase: ADH5 (119046528); alcohol dehydrogenase 1/7: 119054086; alcohol dehydrogenase 6: ADH6 (119061895); alcohol dehydrogenase 4: ADH4 (119037837).
(R)-S-Lactoylglutathione => (R)-Lactate. (R)-S-Lactoylglutathione + H2O <=> Glutathione + (R)-Lactate (R01736, EC 3.1.2.6). Catalysed by hydroxyacylglutathione hydrolase: 119055553, HAGH (119058183).
(R)-Lactaldehyde <=> Methylglyoxal. (R)-Lactaldehyde + NAD+ <=> Methylglyoxal + NADH + H+ (R02527, EC 1.1.1.79). Catalysed by glyoxylate/hydroxypyruvate reductase: GRHPR (119048765).
Methylglyoxal => (R)-Lactate. (R)-Lactate <=> Methylglyoxal + H2O (R09796, EC 4.2.1.130). Catalysed by D-lactate dehydratase: 119039118.
(R)-S-Lactoylglutathione <=> Methylglyoxal. (R)-S-Lactoylglutathione <=> Glutathione + Methylglyoxal (R02530, EC 4.4.1.5). Catalysed by lactoylglutathione lyase: 119042983, GLO1 (119050056).

Compounds on the reference map, across all species:
Pyruvate; Acetyl-CoA; Acetate; Oxaloacetate; Succinate; Formate; Thiamin diphosphate; Phosphoenolpyruvate; Malonyl-CoA; Acetaldehyde; Fumarate; (S)-Malate; (S)-Lactate; Acetyl phosphate; (R)-Lactate; Acetoacetyl-CoA; (S)-Lactaldehyde; Ethanol; Methylglyoxal; (R)-Lactaldehyde; (R)-2-Hydroxybutane-1,2,4-tricarboxylate; (R)-2-Ethylmalate; alpha-Isopropylmalate; Acetylenedicarboxylate; (R)-S-Lactoylglutathione; 2-Hydroxyethylenedicarboxylate; 2-(alpha-Hydroxyethyl)thiamine diphosphate; Acetyl adenylate; 2-Propylmalate; Enzyme N6-(lipoyl)lysine; Enzyme N6-(dihydrolipoyl)lysine; [Dihydrolipoyllysine-residue acetyltransferase] S-acetyldihydrolipoyllysine

This pathway is Pyruvate metabolism - Artibeus jamaicensis (Jamaican fruit-eating bat).
KEGG pathway ajm00620
Class: Metabolism > Carbohydrate metabolism

Modules complete in this genome:
Pyruvate oxidation, pyruvate => acetyl-CoA (M00307)

Related pathways:
Glycolysis / Gluconeogenesis; Citrate cycle (TCA cycle); Fatty acid biosynthesis; Alanine, aspartate and glutamate metabolism; Glycine, serine and threonine metabolism; Valine, leucine and isoleucine biosynthesis; Lysine biosynthesis; Glyoxylate and dicarboxylate metabolism; Propanoate metabolism; Butanoate metabolism; Nicotinate and nicotinamide metabolism
